Tryptophan metabolism in unclassified RF39 Mollicutes (metagenomic species pangenome msp_1328)
Subsystem of Gut microbiome atlas model msp_1328, a genome-scale metabolic model of unclassified RF39 Mollicutes (metagenomic species pangenome msp_1328). It holds 4 reactions.
The model file names no subsystems; reactions are grouped by the subsystem or pathway that their identifiers have in BiGG, VMH, KEGG or MetaCyc, so a group may be only a fragment of its pathway.

1. N-Formylanthranilate amidohydrolase (rxn00729), EC 3.5.1.9
   H2O + Formylanthranilate <=> Formate + H+ + Anthranilate  (cytosol)

2. N-Formyl-L-kynurenine amidohydrolase (rxn01437), EC 3.5.1.9
   H2O + N-Formylkynurenine <=> Formate + H+ + L-Kynurenine  (cytosol)

3. Aryl-formylamine amidohydrolase (rxn03362), EC 3.5.1.9
   H2O + 5-Hydroxy-N-formylkynurenine <=> Formate + H+ + 5-Hydroxykynurenine  (cytosol)

4. Indole-3-acetamide amidohydrolase (rxn02222), EC 3.5.1.4
   H2O + Indole-3-acetamide => NH3 + Indoleacetate  (cytosol)